TCEAL1: predicted functional interactions
Reactome functional interaction network. Organism: Homo sapiens.

TCEAL1 has a predicted functional interaction (classifier score) with ZNF503 (0.91).